Organism: Arabidopsis thaliana
Source: MapMan bin assignment (MapMan store resource 532)

Photoperiod pathway (9):
CO, COL3, FBH3, COL1, COL4, FBH1, COL5, FBH2, COL2

Autonomous floral-promotion pathway (8):
- FCA (flowering time control protein FCA)
- LD (Homeodomain-like superfamily protein)
- FLK (RNA-binding KH domain-containing protein)
- FLD (protein FLOWERING locus D-like protein)
- FVE (Transducin family protein / WD-40 repeat family protein)
- AT2G47310 (flowering time control protein-related / FCA gamma-like protein)
- NFC5 (nucleosome/chromatin assembly factor group C5)
- FY (Transducin/WD40 repeat-like superfamily protein)

Modulation (20):
- FT (PEBP (phosphatidylethanolamine-binding protein) family protein)
- FD (Basic-leucine zipper (bZIP) transcription factor family protein)
- FRI (FRIGIDA-like protein)
- FES1 (Zinc finger C-x8-C-x5-C-x3-H type family protein)
- AT3G18640 (Zinc finger C-x8-C-x5-C-x3-H type family protein)
- AT2G10553 (zinc finger CCCH domain protein)
- APL (Homeodomain-like superfamily protein)
- BZIP27 (basic region/leucine zipper motif 27)
- FRL2 (FRIGIDA like 2)
- AT3G26850 (histone-lysine N-methyltransferase)
- BFT (PEBP (phosphatidylethanolamine-binding protein) family protein)
- AT2G30120 (protein FLC EXPRESSOR)
- TSF (PEBP (phosphatidylethanolamine-binding protein) family protein)
- AT3G14750 (structural maintenance of chromosomes domain protein)
- FTIP1 (C2 calcium/lipid-binding plant phosphoribosyltransferase family protein)
- TFL1 (PEBP (phosphatidylethanolamine-binding protein) family protein)
- FRL1 (FRIGIDA like 1)
- SUF4 (zinc finger (C2H2 type) family protein)
- ATC (centroradiali)
- AT5G48060 (C2 calcium/lipid-binding plant phosphoribosyltransferase family protein)

Floral meristem identity control (16):
AGL24 AGL8 AP1 AP3 CAL HB22 HB51 LFY MYB17 PI SEP1 SEP2 SEP3 SEP4 SVP UFO

MapMan bin: Plant reproduction > flowering
Identifier: 28.1
Parent bin: Plant reproduction
Child terms with annotated genes: Plant reproduction > flowering > photoperiod pathway (9); Plant reproduction > flowering > autonomous floral-promotion pathway (8); Plant reproduction > flowering > flowering modulation (20); Plant reproduction > flowering > floral meristem identity control (16)
